L-phenylalanine biosynthesis in Gallibacterium genomosp. 2

Class: Amino-acid biosynthesis. Proteins placed by automatic annotation (unreviewed entries).

Sub-pathway: phenylpyruvate from prephenate
Step 1 of 1: prephenate dehydratase (EC 4.2.1.51); chorismate mutase (EC 5.4.99.5). Genes: pheA (P375_04685, A0A0A2XKB1)
  prephenate + H(+) = 3-phenylpyruvate + CO2 + H2O [RHEA:21648]
  chorismate = prephenate [RHEA:13897]
